# Ribosome - Providencia zhejiangensis
KEGG pathway pzn03010
Organism: Providencia zhejiangensis (Prokaryotes > Bacteria > Enterobacteria > Providencia)
Derived from the reference map by orthology, which does not show that the pathway is active here.
Only part of this genome's gene assignments is listed here.
Class: Genetic Information Processing > Translation

## Genes
ACE2AM_00250: 16S ribosomal RNA [K01977]
ACE2AM_01885: 16S ribosomal RNA [K01977]
ACE2AM_02800: 16S ribosomal RNA [K01977]
ACE2AM_04925: 16S ribosomal RNA [K01977]
ACE2AM_14815: 16S ribosomal RNA [K01977]
ACE2AM_18265: 16S ribosomal RNA [K01977]
ACE2AM_18560: 16S ribosomal RNA [K01977]
ACE2AM_00265: 23S ribosomal RNA [K01980]
ACE2AM_01895: 23S ribosomal RNA [K01980]
ACE2AM_02815: 23S ribosomal RNA [K01980]
ACE2AM_04940: 23S ribosomal RNA [K01980]
ACE2AM_14805: 23S ribosomal RNA [K01980]
ACE2AM_18255: 23S ribosomal RNA [K01980]
ACE2AM_18550: 23S ribosomal RNA [K01980]
rrf (ACE2AM_00270): (GenBank) 5S ribosomal RNA [K01985]
rrf (ACE2AM_01900): (GenBank) 5S ribosomal RNA [K01985]
rrf (ACE2AM_02820): (GenBank) 5S ribosomal RNA [K01985]
rrf (ACE2AM_04945): (GenBank) 5S ribosomal RNA [K01985]
rrf (ACE2AM_14800): (GenBank) 5S ribosomal RNA [K01985]
rrf (ACE2AM_18250): (GenBank) 5S ribosomal RNA [K01985]
rrf (ACE2AM_18535): (GenBank) 5S ribosomal RNA [K01985]
rrf (ACE2AM_18545): (GenBank) 5S ribosomal RNA [K01985]
rplA (ACE2AM_01740): (GenBank) 50S ribosomal protein L1 [K02863]
rplJ (ACE2AM_01745): (GenBank) 50S ribosomal protein L10 [K02864]
rplK (ACE2AM_01735): (GenBank) 50S ribosomal protein L11 [K02867]
rplM (ACE2AM_16220): (GenBank) 50S ribosomal protein L13 [K02871]
rplN (ACE2AM_18415): (GenBank) 50S ribosomal protein L14 [K02874]
rplO (ACE2AM_18370): (GenBank) 50S ribosomal protein L15 [K02876]
rplP (ACE2AM_18430): (GenBank) 50S ribosomal protein L16 [K02878]
rplQ (ACE2AM_18335): (GenBank) 50S ribosomal protein L17 [K02879]
rplR (ACE2AM_18385): (GenBank) 50S ribosomal protein L18 [K02881]
rplS (ACE2AM_04870): (GenBank) 50S ribosomal protein L19 [K02884]
rplB (ACE2AM_18450): (GenBank) 50S ribosomal protein L2 [K02886]
rplT (ACE2AM_11790): (GenBank) 50S ribosomal protein L20 [K02887]
rplU (ACE2AM_17635): (GenBank) 50S ribosomal protein L21 [K02888]
rplV (ACE2AM_18440): (GenBank) 50S ribosomal protein L22 [K02890]
rplW (ACE2AM_18455): (GenBank) 50S ribosomal protein L23 [K02892]
rplX (ACE2AM_18410): (GenBank) 50S ribosomal protein L24 [K02895]
rplY (ACE2AM_08480): (GenBank) 50S ribosomal protein L25 [K02897]
rpmA (ACE2AM_17630): (GenBank) 50S ribosomal protein L27 [K02899]
rpmB (ACE2AM_19025): (GenBank) 50S ribosomal protein L28 [K02902]
rpmC (ACE2AM_18425): (GenBank) 50S ribosomal protein L29 [K02904]
rplC (ACE2AM_18465): (GenBank) 50S ribosomal protein L3 [K02906]
rpmD (ACE2AM_18375): (GenBank) 50S ribosomal protein L30 [K02907]
ACE2AM_00055: type B 50S ribosomal protein L31 [K02909]
rpmE (ACE2AM_18680): (GenBank) 50S ribosomal protein L31 [K02909]
rpmF (ACE2AM_08650): (GenBank) 50S ribosomal protein L32 [K02911]
rpmG (ACE2AM_19020): (GenBank) 50S ribosomal protein L33 [K02913]
rpmH (ACE2AM_19620): (GenBank) 50S ribosomal protein L34 [K02914]
rpmI (ACE2AM_11795): (GenBank) 50S ribosomal protein L35 [K02916]
ykgO (ACE2AM_00050): (GenBank) type B 50S ribosomal protein L36 [K02919]
rpmJ (ACE2AM_18360): (GenBank) 50S ribosomal protein L36 [K02919]
rplD (ACE2AM_18460): (GenBank) 50S ribosomal protein L4 [K02926]
rplE (ACE2AM_18405): (GenBank) 50S ribosomal protein L5 [K02931]
rplF (ACE2AM_18390): (GenBank) 50S ribosomal protein L6 [K02933]
rplL (ACE2AM_01750): (GenBank) 50S ribosomal protein L7\/L12 [K02935]
rplI (ACE2AM_17770): (GenBank) 50S ribosomal protein L9 [K02939]
rpsA (ACE2AM_13520): (GenBank) 30S ribosomal protein S1 [K02945]
rpsJ (ACE2AM_18470): (GenBank) 30S ribosomal protein S10 [K02946]
rpsK (ACE2AM_18350): (GenBank) 30S ribosomal protein S11 [K02948]
rpsL (ACE2AM_01705): (GenBank) 30S ribosomal protein S12 [K02950]
rpsM (ACE2AM_18355): (GenBank) 30S ribosomal protein S13 [K02952]
rpsN (ACE2AM_18400): (GenBank) 30S ribosomal protein S14 [K02954]
rpsO (ACE2AM_17545): (GenBank) 30S ribosomal protein S15 [K02956]
rpsP (ACE2AM_04855): (GenBank) 30S ribosomal protein S16 [K02959]
rpsQ (ACE2AM_18420): (GenBank) 30S ribosomal protein S17 [K02961]
rpsR (ACE2AM_17775): (GenBank) 30S ribosomal protein S18 [K02963]
rpsS (ACE2AM_18445): (GenBank) 30S ribosomal protein S19 [K02965]
rpsB (ACE2AM_14985): (GenBank) 30S ribosomal protein S2 [K02967]
rpsT (ACE2AM_03290): (GenBank) 30S ribosomal protein S20 [K02968]
rpsU (ACE2AM_15760): (GenBank) 30S ribosomal protein S21 [K02970]
rpsC (ACE2AM_18435): (GenBank) 30S ribosomal protein S3 [K02982]
rpsD (ACE2AM_18345): (GenBank) 30S ribosomal protein S4 [K02986]
rpsE (ACE2AM_18380): (GenBank) 30S ribosomal protein S5 [K02988]
rpsF (ACE2AM_17785): (GenBank) 30S ribosomal protein S6 [K02990]
rpsG (ACE2AM_01710): (GenBank) 30S ribosomal protein S7 [K02992]
rpsH (ACE2AM_18395): (GenBank) 30S ribosomal protein S8 [K02994]
rpsI (ACE2AM_16215): (GenBank) 30S ribosomal protein S9 [K02996]
